# Phosphotransferase system (PTS) - Pseudoclavibacter triregionum
KEGG pathway psev02060
Organism: Pseudoclavibacter triregionum (Prokaryotes > Bacteria > Actinomycetota > Pseudoclavibacter)
The steps and any description are KEGG's general ones. This genome's genes are matched to them by orthology.
Class: Environmental Information Processing > Membrane transport

[Interactions and regulation (reference wiring, genes placed by orthology)]
  lacC_1/lacC_2 is linked to beta-D-Fructose 1,6-bisphosphate (relation type not given).
  Ascorbate is linked to ulaC (relation type not given).
  ulaC is linked to L-Ascorbate 6-phosphate (relation type not given).

[Genes]
  ptsI (USB125703_00996): Phosphoenolpyruvate-protein phosphotransferase [K08483; EC 2.7.3.9]
  ulaC (USB125703_01012): Ascorbate-specific PTS system EIIA component [K02821; EC 2.7.1.194]
  fruA (USB125703_00505): PTS system fructose-specific EIIABC component [K02770; EC 2.7.1.202]
  lacC_1 (USB125703_00506): Tagatose-6-phosphate kinase [K00882; EC 2.7.1.56]
  lacC_2 (USB125703_00919): Tagatose-6-phosphate kinase [K00882; EC 2.7.1.56]
